Organism: Sharpea porci. Proteins placed by automatic annotation (unreviewed entries).

Sub-pathway: N(1)-(5-phospho-D-ribosyl)glycinamide from 5-phospho-alpha-D-ribose 1-diphosphate
Step 1 of 2: amidophosphoribosyltransferase (EC 2.4.2.14). Genes: purF (FYJ79_02430, A0A844FRA4), FYJ79_05855 (A0A844FUP5)
  5-phospho-beta-D-ribosylamine + L-glutamate + diphosphate = 5-phospho-alpha-D-ribose 1-diphosphate + L-glutamine + H2O [RHEA:14905]
Step 2 of 2: phosphoribosylamine--glycine ligase (EC 6.3.4.13). Genes: purD (FYJ79_07170, A0A844FUQ3)
  5-phospho-beta-D-ribosylamine + glycine + ATP = N(1)-(5-phospho-beta-D-ribosyl)glycinamide + ADP + phosphate + H(+) [RHEA:17453]

Sub-pathway: N(2)-formyl-N(1)-(5-phospho-D-ribosyl)glycinamide from N(1)-(5-phospho-D-ribosyl)glycinamide (10-formyl THF route)
Step 1 of 1: phosphoribosylglycinamide formyltransferase 1 (EC 2.1.2.2). Genes: purN (FYJ79_07180, A0A844FTU2)
  N(1)-(5-phospho-beta-D-ribosyl)glycinamide + (6R)-10-formyltetrahydrofolate = N(2)-formyl-N(1)-(5-phospho-beta-D-ribosyl)glycinamide + (6S)-5,6,7,8-tetrahydrofolate + H(+) [RHEA:15053]

Sub-pathway: 5-amino-1-(5-phospho-D-ribosyl)imidazole from N(2)-formyl-N(1)-(5-phospho-D-ribosyl)glycinamide
Step 2 of 2: phosphoribosylformylglycinamidine cyclo-ligase (EC 6.3.3.1). Genes: purM (FYJ79_07185, A0A844FTP2)
  2-formamido-N(1)-(5-O-phospho-beta-D-ribosyl)acetamidine + ATP = 5-amino-1-(5-phospho-beta-D-ribosyl)imidazole + ADP + phosphate + H(+) [RHEA:23032]

Sub-pathway: 5-amino-1-(5-phospho-D-ribosyl)imidazole-4-carboxylate from 5-amino-1-(5-phospho-D-ribosyl)imidazole (N5-CAIR route)
Step 2 of 2: 5-(carboxyamino)imidazole ribonucleotide mutase (EC 5.4.99.18). Genes: purE (FYJ79_07195, A0A844FVI0)
  5-carboxyamino-1-(5-phospho-D-ribosyl)imidazole + H(+) = 5-amino-1-(5-phospho-D-ribosyl)imidazole-4-carboxylate [RHEA:13193]

Sub-pathway: 5-amino-1-(5-phospho-D-ribosyl)imidazole-4-carboxamide from 5-amino-1-(5-phospho-D-ribosyl)imidazole-4-carboxylate
Step 1 of 2: phosphoribosylaminoimidazolesuccinocarboxamide synthase (EC 6.3.2.6). Genes: purC (FYJ79_07190, A0A844FVI9)
  5-amino-1-(5-phospho-D-ribosyl)imidazole-4-carboxylate + L-aspartate + ATP = (2S)-2-[5-amino-1-(5-phospho-beta-D-ribosyl)imidazole-4-carboxamido]succinate + ADP + phosphate + 2 H(+) [RHEA:22628]
Step 2 of 2: adenylosuccinate lyase (EC 4.3.2.2). Genes: purB (FYJ79_07160, A0A844FUK7)
  (2S)-2-[5-amino-1-(5-phospho-beta-D-ribosyl)imidazole-4-carboxamido]succinate = 5-amino-1-(5-phospho-beta-D-ribosyl)imidazole-4-carboxamide + fumarate [RHEA:23920]
  N(6)-(1,2-dicarboxyethyl)-AMP = fumarate + AMP [RHEA:16853]

Pathway: IMP biosynthesis via de novo pathway (purine metabolism) in Sharpea porci.
